MapMan bin: Vesicle trafficking > Golgi-ER retrograde trafficking > Coat protein I (COPI) coatomer machinery > coat protein complex > subunit epsilon
Species: Quercus lobata
Database: MapMan bin assignment (PLAZA 5.0)
Identifier: 22.2.1.1.3
Parent bin: Vesicle trafficking > Golgi-ER retrograde trafficking > Coat protein I (COPI) coatomer machinery > coat protein complex

Genes assigned to this bin (1):
- LOC115992605 (coatomer subunit epsilon-1-like)
